TCA cycle in Kaustia mangrovi R1DC25

Genome GCF_015482775.1 (Alphaproteobacteria); 14 of 16 orthologous groups present.

- GltA, Citrate synthase (COG0372; EC 2.3.3.16): HW532_RS01260 (WP_213164371.1, 429 aa), HW532_RS03890 (WP_213163157.1, 399 aa), HW532_RS09185 (WP_213164083.1, 267 aa)
  oxaloacetate + acetyl-CoA + H2O = citrate + CoA + H(+)
- AcnA, Aconitase A (COG1048; EC 4.2.1.3): HW532_RS06185 (WP_213163555.1, 902 aa)
  citrate = D-threo-isocitrate
- Icd, Isocitrate dehydrogenase (COG0538; EC 1.1.1.42): HW532_RS21875 (WP_213162474.1, 405 aa)
  D-threo-isocitrate + NADP(+) = 2-oxoglutarate + CO2 + NADPH
- LeuB, Isocitrate dehydrogenase (COG0473; EC 1.1.1.42): HW532_RS04095 (WP_213163190.1, 356 aa), HW532_RS06315 (WP_213163581.1, 369 aa)
  D-threo-isocitrate + NADP(+) = 2-oxoglutarate + CO2 + NADPH
- SucA, 2-oxoglutarate dehydrogenase complex, dehydrogenase (E1) component (COG0567; EC 1.2.4.2): HW532_RS07725 (WP_213163830.1, 983 aa)
  N(6)-[(R)-lipoyl]-L-lysyl-[protein] + 2-oxoglutarate + H(+) = N(6)-[(R)-S(8)-succinyldihydrolipoyl]-L-lysyl-[protein] + CO2
- SucD, Succinyl-CoA synthetase, alpha subunit (COG0074; EC 6.2.1.5): HW532_RS07730 (WP_213163831.1, 291 aa)
  succinate + ATP + CoA = succinyl-CoA + ADP + phosphate
- SucC, Succinyl-CoA synthetase, beta subunit (COG0045; EC 6.2.1.5): HW532_RS07735 (WP_213163832.1, 389 aa)
  succinate + ATP + CoA = succinyl-CoA + ADP + phosphate
- SdhA, Succinate dehydrogenase, flavoprotein subunit (COG1053; EC 1.3.5.1): HW532_RS11275 (WP_213160576.1, 619 aa)
  a quinone + succinate = fumarate + a quinol
- SdhB/FrdB, Succinate dehydrogenase, Fe-S protein subunit (COG0479; EC 1.3.5.1): HW532_RS09620 (WP_246479794.1, 259 aa), HW532_RS11270 (WP_213160575.1, 259 aa)
  a quinone + succinate = fumarate + a quinol
- TtdA, Fumarate hydratase class I, N-terminal domain (COG1951; EC 4.2.1.2): HW532_RS09640 (WP_213164162.1, 321 aa)
  (S)-malate = fumarate + H2O
- FumA, Fumarate hydratase class I, C-terminal domain (COG1838; EC 4.2.1.2): HW532_RS09645 (WP_213164163.1, 226 aa)
  (S)-malate = fumarate + H2O
- FumC, Fumarase hydratase, class II (COG0114; EC 4.2.1.2): HW532_RS03555 (WP_213163098.1, 464 aa)
  (S)-malate = fumarate + H2O
- Mdh, Malate dehydrogenase (COG0039; EC 1.1.1.37): HW532_RS07740 (WP_213163833.1, 323 aa)
  (S)-malate + NAD(+) = oxaloacetate + NADH + H(+)
- AllD, Malate dehydrogenase (COG2055; EC 1.1.1.37): HW532_RS06445 (WP_213163603.1, 332 aa), HW532_RS06645 (WP_213163640.1, 369 aa), HW532_RS16465 (WP_213161505.1, 368 aa)
  (S)-malate + NAD(+) = oxaloacetate + NADH + H(+)
Not found in this genome: AcnB (COG1049), IcdM (COG2838)
